A KEGG organism pathway
Organism: Aspergillus fischeri (Eukaryotes > Fungi > Ascomycetes > Eurotiomycetes)
Genes are placed on KEGG's reference pathway by orthology. The organism may not use every step.

Reaction sequence 1
1. sn-Glycerol 3-phosphate => 1-Acyl-sn-glycerol 3-phosphate. sn-Glycerol 3-phosphate + Acyl-CoA <=> 1-Acyl-sn-glycerol 3-phosphate + CoA (R00851, EC 2.3.1.15). Catalysed by glycerol-3-phosphate O-acyltransferase / dihydroxyacetone phosphate acyltransferase: NFIA_104820.
2. 1-Acyl-sn-glycerol 3-phosphate => Phosphatidate. Phosphatidate + CoA <=> 1-Acyl-sn-glycerol 3-phosphate + Acyl-CoA (R02241, EC 2.3.1.51). Catalysed by lysophosphatidate acyltransferase: NFIA_084220; lysophospholipid acyltransferase: NFIA_051420; TAG lipase / steryl ester hydrolase / phospholipase A2 / LPA acyltransferase: NFIA_107730; 1-acylglycerol-3-phosphate O-acyltransferase: NFIA_089380.
3. Phosphatidate => 1,2-Diacyl-sn-glycerol. Phosphatidate + H2O <=> 1,2-Diacyl-sn-glycerol + Orthophosphate (R02239, EC 3.1.3.4). Catalysed by phosphatidate phosphatase LPIN: NFIA_010810; diacylglycerol diphosphate phosphatase / phosphatidate phosphatase: NFIA_055800, NFIA_107200.
4. 1,2-Diacyl-sn-glycerol => Triacylglycerol. Triacylglycerol + CoA <=> 1,2-Diacyl-sn-glycerol + Acyl-CoA (R02251, EC 2.3.1.20). Catalysed by diacylglycerol O-acyltransferase 1: NFIA_084010.

Reaction sequence 2
1. Triacylglycerol => 1,2-Diacyl-sn-glycerol. Triacylglycerol + H2O <=> 1,2-Diacyl-sn-glycerol + Fatty acid (R02250, EC 3.1.1.3). Catalysed by triacylglycerol lipase: NFIA_114770; TAG lipase / steryl ester hydrolase / phospholipase A2 / LPA acyltransferase: NFIA_107730; TAG lipase / lysophosphatidylethanolamine acyltransferase: NFIA_016530; lipase ATG15: NFIA_086220.
2. 1,2-Diacyl-sn-glycerol => 1-Acylglycerol. 1,2-Diacyl-sn-glycerol + H2O <=> 1-Acylglycerol + Fatty acid (R02687, EC 3.1.1.3). Catalysed by triacylglycerol lipase: NFIA_114770; TAG lipase / steryl ester hydrolase / phospholipase A2 / LPA acyltransferase: NFIA_107730; TAG lipase / lysophosphatidylethanolamine acyltransferase: NFIA_016530; lipase ATG15: NFIA_086220.
3. 1-Acylglycerol => Glycerol. 1-Acylglycerol + H2O <=> Glycerol + Fatty acid (R01351, EC 3.1.1.23). Catalysed by acylglycerol lipase: NFIA_062120; acylglycerol lipase: NFIA_051170.

Further reactions
sn-Glycerol 3-phosphate => Glycerol. sn-Glycerol 3-phosphate + H2O <=> Glycerol + Orthophosphate (R00841, EC 3.1.3.21). Catalysed by glycerol-1-phosphatase: NFIA_015080.
Glycerol => sn-Glycerol 3-phosphate. ATP + Glycerol <=> ADP + sn-Glycerol 3-phosphate (R00847, EC 2.7.1.30). Catalysed by glycerol kinase: NFIA_054120, NFIA_104660.
1-Acylglycerol => 1,2-Diacyl-sn-glycerol. Acyl-CoA + 1-Acylglycerol <=> CoA + 1,2-Diacyl-sn-glycerol (R03755, EC 2.3.1.22). Catalysed by 2-acylglycerol O-acyltransferase 2: NFIA_024650.
Digalactosyl-diacylglycerol => 1,2-Diacyl-3-beta-D-galactosyl-sn-glycerol. Digalactosyl-diacylglycerol + H2O <=> 1,2-Diacyl-3-beta-D-galactosyl-sn-glycerol + D-Galactose (R04470, EC 3.2.1.22). Catalysed by alpha-galactosidase: NFIA_023390, NFIA_029860, NFIA_039990, NFIA_048850, NFIA_073100, NFIA_094540, NFIA_094580.
1,2-Diacyl-sn-glycerol => Triacylglycerol. Phospholipid + 1,2-Diacyl-sn-glycerol <=> Lysophospholipid + Triacylglycerol (R05333, EC 2.3.1.158). Catalysed by phospholipid:diacylglycerol acyltransferase: NFIA_067340.
1-Acylglycerol => 1,2-Diacyl-sn-glycerol. 2,3-Dehydroacyl-CoA + 1-Acylglycerol <=> CoA + 1,2-Diacyl-sn-glycerol (R03756, EC 2.3.1.22). Catalysed by 2-acylglycerol O-acyltransferase 2: NFIA_024650.
Glycerone => Glycerone phosphate. ATP + Glycerone <=> ADP + Glycerone phosphate (R01011, EC 2.7.1.29). Catalysed by triose/dihydroxyacetone kinase / FAD-AMP lyase (cyclizing): NFIA_074520.
D-Glyceraldehyde <=> D-Glycerate. D-Glyceraldehyde + NAD+ + H2O <=> D-Glycerate + NADH + H+ (R01752, EC 1.2.1.3). Catalysed by aldehyde dehydrogenase (NAD+): NFIA_032990, NFIA_041770, NFIA_057120, NFIA_095930, NFIA_107580, NFIA_113710.
D-Glycerate => 3-Phospho-D-glycerate. ATP + D-Glycerate <=> ADP + 3-Phospho-D-glycerate (R01514, EC 2.7.1.31). Catalysed by D-glycerate 3-kinase: NFIA_029510.
D-Glycerate => 2-Phospho-D-glycerate. D-Glycerate + ATP <=> 2-Phospho-D-glycerate + ADP (R08572, EC 2.7.1.165). Catalysed by glycerate 2-kinase: NFIA_074400.
Glycerol <=> Glycerone. Glycerol + NADP+ <=> Glycerone + NADPH + H+ (R01039, EC 1.1.1.156). Catalysed by glycerol 2-dehydrogenase (NADP+): NFIA_005220.
Glycerol <=> D-Glyceraldehyde. Glycerol + NADP+ <=> D-Glyceraldehyde + NADPH + H+ (R01041, EC 1.1.1.2). Catalysed by alcohol dehydrogenase (NADP+): NFIA_015880, NFIA_065400, NFIA_096110, NFIA_114710.

Compounds on the reference map, across all species
UDP-glucose; Acyl-CoA; sn-Glycerol 3-phosphate; D-Glucose 1-phosphate; Glycerone phosphate; Glycerol; Fatty acid; Acyl-[acyl-carrier protein]; Glycerone; 3-Phospho-D-glycerate; D-Glycerate; Phosphatidate; Triacylglycerol; D-Glyceraldehyde; 2-Phospho-D-glycerate; 1,2-Diacyl-sn-glycerol; 1-Acyl-sn-glycerol 3-phosphate; 3-Hydroxypropanal; 1-Acylglycerol; Acyl phosphate; Propane-1,3-diol; 1,2-Diacyl-3-beta-D-galactosyl-sn-glycerol; 3-D-Glucosyl-1,2-diacylglycerol; 2-Acyl-3-O-(beta-D-galactosyl)-sn-glycerol; 1,2-Diacyl-3-[3-(alpha-D-N-acetylneuraminyl)-beta-D-galactosyl]-sn-glycerol; 3-beta-D-Galactosyl-sn-glycerol; Digalactosyl-diacylglycerol; Acyl1-monogalactosyl-diacylglycerol; Diglucosyldiacylglycerol; Glycerophosphoglycoglycerolipid; Lipoteichoic acid; 1,2-Diacyl-3-alpha-D-glucosyl-sn-glycerol; alpha-Kojibiosyldiacylglycerol; UDP-6-sulfoquinovose; Sulfoquinovosyldiacylglycerol; Glycerophosphoglycoglycerolipid; Lipoteichoic acid; 1,2-Diacyl-3-O-[beta-D-galactosyl-(1->6)-beta-D-galactosyl]-sn-glycerol

This pathway is Glycerolipid metabolism - Aspergillus fischeri.
KEGG pathway nfi00561
Class: Metabolism > Lipid metabolism

Modules complete in this genome
Acylglycerol degradation (M00098)
Triacylglycerol biosynthesis (M00089)

Related pathways
Glycolysis / Gluconeogenesis; Fatty acid degradation; Glycerophospholipid metabolism
